2596942.3 (emmamglass/ProbioticsAndWomensHealth), a genome-scale metabolic model of Enorma shizhengliae: subsystems with one or two reactions
The model file names no subsystems; reactions are grouped by the subsystem or pathway that their identifiers have in BiGG, VMH, KEGG or MetaCyc, so a group may be only a fragment of its pathway.
The model names genes by KEGG entries, such as gho:AL542_16205. These are probably homologs, not this organism's own genes.

- Demethylphosphinothricin + Acetyl-CoA <-> CoA + N-Adpt + H+ in the cytosol. acetyl-CoA:demethylphosphinothricin N-acetyltransferase (EC 2.3.1.-, 2.3.1.183), encoded by gho:AL542_16205.
- 3-Phosphonopyruvate + H+ -> Phosphonoacetaldehyde + CO2 in the cytosol. 3-phosphonopyruvate carboxy-lyase (EC 4.1.1.82), encoded by bpro:PMF13cell1_05127.
Subsystem: Phosphonate and phosphinate metabolism

- 4-Carboxymuconolactone + H+ -> 3-oxoadipate-enol-lactone + CO2 in the cytosol. 4-Carboxymuconolactone carboxy-lyase (EC 4.1.1.44), encoded by paen:P40081_18555 or llj:LG36_0836 or rus:RBI_I00533 or vbc:C5Q97_18630.
- NADPH + H+ + Acetoacetyl-CoA <-> (S)-3-Hydroxybutyryl-CoA + NADP in the cytosol. (S)-3-Hydroxybutanoyl-CoA:NADP+ oxidoreductase (EC 1.1.1.157), encoded by sky:D0C37_12635.
Subsystem: Benzoate degradation

- (4S,7R)-4-Isopropenyl-7-methyl-2-oxo-oxepanone + H2O -> (3S)-6-Hydroxy-3-isopropenyl-heptanoate + H+ in the cytosol. 4-isopropenyl-7-methyloxepan-2-one lactonohydrolase (EC 3.1.1.83), encoded by lmoi:VV02_08280 or cwo:Cwoe_4007 or sufl:FIL70_21085.
Subsystem: Limonene and pinene degradation

- 2-Oxepanone + H2O -> 6-Hydroxyhexanoate + H+ in the cytosol. epsilon-Caprolactone lactonohydrolase (EC 3.1.1.-, 3.1.1.17), encoded by lmoi:VV02_08280 or cwo:Cwoe_4007 or sufl:FIL70_21085.
Subsystem: Caprolactam degradation

- ATP + D-Alanine + D-Lactate <-> (2R)-2-(D-Alanyloxy)propanoic acid + ADP + Phosphate in the cytosol. D-Alanine:(R)-Lactate Ligase (Adp-Forming) (EC 6.1.2.1), encoded by ols:Olsu_1201.
Subsystem: vancomycin resistance I

- Molybdopterin + ATP <-> 5'-O-{[({[(5aR,8R,9aR)-2-amino-4-oxo-6-sulfanyl-7-sulfido-3,5,5a,8,9a,10-hexahydro-4H-pyrano[3,2-g]pteridin-8-yl]methoxy}phosphinato)oxy]phosphinato}adenosine + PPi in the cytosol. ATP:molybdopterin adenylyltransferase (EC 2.7.7.75), encoded by rpne:NCTC8284_03738.
- Molybdate + 5'-O-{[({[(5aR,8R,9aR)-2-amino-4-oxo-6-sulfanyl-7-sulfido-3,5,5a,8,9a,10-hexahydro-4H-pyrano[3,2-g]pteridin-8-yl]methoxy}phosphinato)oxy]phosphinato}adenosine + H+ <-> Mo-molybdopterin + H2O + AMP in the cytosol. Adenylyl-Molybdopterin:Molybdate Molybdate Transferase (Amp-Forming) (EC 2.10.1.1), encoded by lxl:KDY119_02433 or aai:AARI_04680 or iva:Isova_2221.
Subsystem: molybdenum cofactor biosynthesis

- NADPH + FMN + H+ <-> NADP + FMNH2 in the cytosol. FMN reductase (EC 1.5.1.-, 1.5.1.29, 1.5.1.38), encoded by arh:AHiyo8_35660 or dhd:Dhaf_1363 or caer:CSV91_07175.
- NAD + FMNH2 <-> NADH + FMN + H+ in the cytosol. FMNH2:NAD+ oxidoreductase (EC 1.5.1.-, 1.5.1.29, 1.5.1.39), encoded by dhd:Dhaf_1363.
Subsystem: Butirosin and neomycin biosynthesis

- H2O + Trehalose 6-phosphate <-> beta-D-Glucose 6-phosphate + beta-D-Glucose in the cytosol. R06113 (EC 3.2.1.122, 3.2.1.93), encoded by erm:EYR00_11640 or cso:CLS_03020.
Subsystem: trehalose degradation I (low osmolarity)

- UDP-N-acetylglucosamine + Undecaprenylphosphate <-> Undecaprenyl diphospho N-acetyl-glucosamine + UMP in the cytosol. Udp-N-Acetyl-D-Glucosamine:Undecaprenyl-Phosphate N-Acetyl-D-Glucosamine Phosphotransferase (EC 2.7.8.33), encoded by cgo:Corgl_0663.
Subsystem: enterobacterial common antigen biosynthesis

- Glu-tRNA(Gln) + H2O + ATP + L-Glutamine <-> Gln-tRNA(Gln) + ADP + Phosphate + L-Glutamate + H+ in the cytosol. Glu-Trna(Gln):L-Glutamine Amido-Ligase(Adp-Forming) (EC 6.3.5.7), encoded by caer:CSV91_09555 or caer:CSV91_09565 or caer:CSV91_09560.
- Asn-tRNA(Asn) + ADP + Phosphate + L-Glutamate + 2 H+ <-> Asp-tRNA(Asn) + H2O + ATP + L-Glutamine in the cytosol. Asp-tRNA(Asn):L-glutamine amido-ligase (ADP-forming) (EC 6.3.5.6), encoded by caer:CSV91_09555 or caer:CSV91_09565 or caer:CSV91_09560.
Subsystem: Aminoacyl-tRNA biosynthesis

- Hexanoyl-CoA + O2 -> (2E)-Hexenoyl-CoA + H2O2 in the cytosol. Acyl-Coa Oxidase (EC 1.3.3.6), encoded by fnu:FN1424.
Subsystem: fatty acid beta-oxidation II (peroxisome)

- Estrone 3-sulfate + H2O -> Estrone + Sulfate + H+ in the cytosol. Estrone 3-sulfate sulfohydrolase (EC 3.1.6.1, 3.1.6.2), encoded by aarg:Aargi30884_25930 or rbc:BN938_1433 or vir:X953_15095.
Subsystem: Steroid hormone biosynthesis

- GDP-mannose + Dolichyl phosphate + H+ <-> Dolichyl phosphate D-mannose + GDP in the cytosol. GDPmannose:dolichyl-phosphate O-beta-D-mannosyltransferase (EC 2.4.1.83), encoded by pact:CA264_01570 or mem:Memar_1468 or dov:DSCO28_00810.
Subsystem: N-Glycan biosynthesis

- fructoselysine + ATP <-> Fructoselysine 6-phosphate + ADP + H+ in the cytosol. rxn11510 (EC 2.7.1.-, 2.7.1.218), encoded by caer:CSV91_01210.
Subsystem: fructoselysine and psicoselysine degradation

- D-fructose-6-phosphate + Glyceraldehyde3-phosphate <-> D-Xylulose5-phosphate + D-Erythrose4-phosphate in the cytosol. Transketolase, Putative (EC 2.2.1.1), encoded by cgo:Corgl_0643 or cgo:Corgl_0642 or apv:Apar_0129.
- Glycerone-phosphate + D-Erythrose4-phosphate <-> Sedoheptulose 1,7-bisphosphate in the cytosol. Sedoheptulose 1,7-Bisphosphate D-Glyceraldehyde-3-Phosphate-Lyase (EC 4.1.2.-, 4.1.2.13), encoded by ols:Olsu_0672 or caer:CSV91_00720 or cgo:Corgl_1557 or eav:EH197_22630 or pcat:Pcatena_02040.
Subsystem: Carbon fixation in photosynthetic organisms

- H+ + cis-Aconitate -> Itaconate + CO2 in the cytosol. cis-Aconitate carboxy-lyase (EC 4.1.1.6), encoded by bcai:K788_0005394.
- Itaconate + ATP + CoA <-> Itaconyl-CoA + ADP + Phosphate in the cytosol. Itaconate--CoA ligase (ADP-forming) (EC 6.2.1.5), encoded by asc:ASAC_1072.
Subsystem: C5-Branched dibasic acid metabolism

- Aminofructose 6-phosphate + ribose-5-phosphate <-> Iminoerythrose 4-phosphate + Sedoheptulose7-phosphate in the cytosol. 1-deoxy-1-imino-D-erythrose 4-phosphate synthase (EC 2.2.1.1), encoded by cgo:Corgl_0643 or cgo:Corgl_0642 or apv:Apar_0129.
Subsystem: Biosynthesis of ansamycins

- Ethyne + H2O + ATP + H+ + Reducedferredoxin <-> Ethylene + ADP + Phosphate + Oxidizedferredoxin in the cytosol. Reduced Ferredoxin:Acetylene Oxidoreductase (Atp-Hydrolysing) (EC 1.18.6.1), encoded by mmq:MmarC5_1528.
- cis-3-Chloro-2-propene-1-ol + NAD <-> cis-3-Chloroallyl aldehyde + NADH + H+ in the cytosol. cis-3-Chloro-2-propene-1-ol:NAD+ oxidoreductase (EC 1.1.1.1), encoded by gao:A2G06_10135 or caer:CSV91_03400.
Subsystem: Chloroalkane and chloroalkene degradation

- Phosphate + Acetyl-CoA <-> CoA + Acetylphosphate in the cytosol. Acetyl-Coa:Phosphate Acetyltransferase (EC 2.3.1.8), encoded by caer:CSV91_01420.
- ATP + Acetate <-> ADP + Acetylphosphate in the cytosol. Acetate Kinase (Ec:2.7.2.1) (EC 2.7.2.15), encoded by apv:Apar_0644.
Subsystem: Taurine and hypotaurine metabolism

- H2O + (R)-Prunasin <-> Mandelonitrile + ALPHA-D-GLUCOSE in the cytosol. (R)-Prunasin beta-D-glucohydrolase (EC 3.2.1.118), encoded by noa:BKM31_32915 or now:GBF35_11770.
- (R)-Prunasin + ALPHA-D-GLUCOSE <-> (R)-Amygdalin + H2O in the cytosol. amygdalin beta-glucosidase (EC 3.2.1.117), encoded by noa:BKM31_32915 or now:GBF35_11770.
Subsystem: Cyanoamino acid metabolism

- beta-D-Glucosyl-2-coumarinate + H2O <-> 2-Coumarinate + beta-D-Glucose in the cytosol. Beta-D-Glucosyl-2-Coumarinate Glucohydrolase (EC 3.2.1.21), encoded by noa:BKM31_32915 or now:GBF35_11770.
Subsystem: Phenylpropanoid biosynthesis

- (2-Naphthyl)methanol + NAD <-> 2-Naphthaldehyde + NADH + H+ in the cytosol. Alcohol:Nad+ Oxidoreductase (EC 1.1.1.1), encoded by gao:A2G06_10135 or caer:CSV91_03400.
- 1-Naphthalenemethanol + NAD <-> 1-Naphthaldehyde + NADH + H+ in the cytosol. 1-Hydroxymethylnaphthalene:Nad+ Oxidoreductase (EC 1.1.1.1), encoded by gao:A2G06_10135 or caer:CSV91_03400.
Subsystem: Naphthalene degradation

- 3,4-Dihydroxymandelaldehyde + NADH + H+ <-> 3,4-Dihydroxyphenylethyleneglycol + NAD in the cytosol. 3,4-Dihydroxyphenylglycolaldehyde Reductase (EC 1.1.1.1), encoded by gao:A2G06_10135 or caer:CSV91_03400.
- 2 p-hydroxyphenylpyruvate + O2 -> 2 4-Hydroxyphenylacetate + 2 CO2 in the cytosol. 4-Hydroxyphenylpyruvate:oxygen oxidoreductase (decarboxylating) (EC 1.2.3.13), no gene assigned.
Subsystem: Tyrosine metabolism

- 3-Hydroxybutanoyl-CoA + NADP <-> Acetoacetyl-CoA + NADPH + H+ in the cytosol. (S)-3-Hydroxybutanoyl-CoA:NADP+ oxidoreductase (EC 1.1.1.157, 1.1.1.36), encoded by sky:D0C37_12635.
Subsystem: acetyl-CoA fermentation to butanoate II

- 3-Hydroxy-5-methylhex-4-enoyl-CoA + NAD <-> 5-Methyl-3-oxo-4-hexenoyl-CoA + NADH + H+ in the cytosol. 3-hydroxy-5-methylhex-4-enoyl-CoA:NAD+ oxidoreductase (EC 1.1.1.35), encoded by nfr:ERS450000_00058.
Subsystem: Geraniol degradation

- scyllo-Inositol + NADP <-> 2-Inosose + NADPH + H+ in the cytosol. scyllo-inositol:NADP+ oxidoreductase (EC 1.1.1.-, 1.1.1.371), encoded by bgd:bgla_1g18510 or cgo:Corgl_1289.
- 2-Inosose -> DKDI + H2O in the cytosol. 2,4,6/3,5-Pentahydroxycyclohexanone hydro-lyase (EC 4.2.1.44), encoded by vbs:EGM51_15875.
Subsystem: Inositol phosphate metabolism

- Acrylamide + H2O -> Acrylate + NH3 in the cytosol. Acrylamidase (EC 3.5.1.4), encoded by lagg:B0E33_10030 or vei:Veis_0353.
Subsystem: Styrene degradation

- UTP + Glucose-1-phosphate <-> PPi + UDP-glucose in the cytosol. GALU (EC 2.7.7.9), encoded by caer:CSV91_05340.
- beta-D-Xylose + NADP <-> D-Xylonolactone + NADPH + H+ in the cytosol. D-xylose:NADP+ 1-oxidoreductase (EC 1.1.1.179), encoded by ppol:X809_04420.
Subsystem: Pentose and glucuronate interconversions

- dTDP-4-amino-4,6-dideoxy-D-glucose + 2-Oxoglutarate <-> L-Glutamate + dTDP-4-oxo-6-deoxy-D-glucose in the cytosol. dTDP-4-amino-4,6-dideoxy-D-glucose:2-oxoglutarate aminotransferase (EC 2.6.1.33), encoded by she:Shewmr4_1321.
Subsystem: Polyketide sugar unit biosynthesis

- Phosphoenolpyruvate + Glycerone -> Pyruvate + Glycerone-phosphate in the cytosol. Phosphoenolpyruvate:glycerone phosphotransferase (EC 2.7.1.121), encoded by sace:GIY23_17985 or rfs:C1I64_08745 or cub:BJK06_17685.
Subsystem: glycerol degradation V

- Plasmenylethanolamine + H2O <-> Aminoethanol + 2-Acyl-1-(1-alkenyl)-sn-glycero-3-phosphate + H+ in the cytosol. R07385 (EC 3.1.4.4), encoded by hna:Hneap_2217.
Subsystem: Ether lipid metabolism

- O-Acetyl-L-serine + Selenide <-> Acetate + Selenocysteine in the cytosol. O3-Acetyl-L-serine acetate-lyase (adding hydrogen sulfide) (EC 2.5.1.47), encoded by caer:CSV91_04475.
Subsystem: superpathway of seleno-compound metabolism

- Aldophosphamide + GSH <-> 4-Glutathionyl cyclophosphamide + H2O in the cytosol. 4-Glutathionyl Cyclophosphamide Hydrolase (EC 2.5.1.18), encoded by ome:OLMES_2848.
Subsystem: Drug metabolism - cytochrome P450

- ATP + Dephospho-CoA <-> 2'-(5''-triphosphoribosyl)-3'-dephospho-CoA + Adenine in the cytosol. Atp:3'-Dephospho-Coa 5-Triphosphoribosyltransferase (EC 2.4.2.52, 2.7.8.25), encoded by auh:AWM75_07060.
Subsystem: citrate lyase activation

- 2 Fe2+ [extracellular] <-> 2 Fe2+ [cytosol]. RXN-9458.ce, no gene assigned.
Subsystem: iron reduction and absorption

- p-Aminophenol + H2O + H+ <-> NH3 + Quinol in the cytosol. benzene-1,4-diol synthase (EC 3.5.4.-), no gene assigned.
Subsystem: 4-aminophenol degradation

- Nitrite [extracellular] + Nitrate [extracellular] <-> Nitrate [cytosol] + Nitrite [cytosol]. Trans-Rxn0-239.Cp, no gene assigned.
Subsystem: nitrate reduction I (denitrification)

- 2 NO <-> O2 + N2 in the cytosol. R09996, no gene assigned.
Subsystem: nitrite-dependent anaerobic methane oxidation

- Isobutyryl-CoA + 9 NADPH + 8 H+ + 2 Malonyl-acyl-carrierprotein- <-> (E)-8-methyl-6-nonenoate + 5 H2O + 9 NADP + CoA + 2 ACP in the cytosol. rxn41088_c, no gene assigned.
- 3 H2O + H+ + Isobutyryl-CoA + 2 Malonyl-acyl-carrierprotein- <-> 4 O2 + CoA + 2 ACP + (E)-8-methyl-6-nonenoate in the cytosol. RXN-8926, no gene assigned.
Subsystem: capsaicin biosynthesis

- H2O + Geranyldiphosphate <-> Fenchyl alcohol + PPi + H+ in the cytosol. Geranyl-Diphosphate Diphosphate-Lyase [Cyclizing, (-)-Endo-Fenchol-Forming] (EC 4.2.3.10), no gene assigned.
Subsystem: Monoterpenoid biosynthesis

- Geranyldiphosphate -> (-)-beta-Phellandrene + PPi + H+ in the cytosol. (-)-Beta-Phellandrene Synthase (EC 4.2.3.52), no gene assigned.
Subsystem: oleoresin monoterpene volatiles biosynthesis

- 3 NADH-P-OR-NOP + 4 H+ + Nitrite <-> 3 NAD(P)+ + 2 H2O + NH3 in the cytosol. Nitrite reductase (NAD(P)H) (EC 1.7.1.4), no gene assigned.
Subsystem: nitrate reduction V (assimilatory)

- Isopentenyldiphosphate + Farnesyldiphosphate -> trans,trans,cis-Geranylgeranyl diphosphate + PPi + H+ in the cytosol. Farnesyl Diphosphate:Isopentenyl Diphosphate Farnesyl Cistransferase (EC 2.5.1.-), no gene assigned.
Subsystem: rubber biosynthesis

- H2O + 4-Hydroxyphenylacetate <-> Acetate + Quinol in the cytosol. aryl-ester hydrolase (EC 3.1.1.-, 3.1.1.2), no gene assigned.
Subsystem: Bisphenol degradation

- 2 Reduced-ferredoxins + 3 H+ + H2S + L-Aspartate4-semialdehyde <-> 2 Oxidized-ferredoxins + H2O + Homocysteine in the cytosol. rxn41427_c (EC 2.8.1.m), no gene assigned.
Subsystem: L-methionine biosynthesis IV (archaea)

- Undecaprenyl diphospho N-acetyl-glucosamine + UDP-N-acetyl-D-mannosamine <-> N-Acetyl-beta-D-mannosaminyl-1,4-N-acetyl-D- glucosaminyldiphosphoundecaprenol + UDP in the cytosol. Udp-N-Acetyl-D-Mannosamine:N-Acetyl-Beta-D-Glucosaminyldiphosphoundecaprenol Beta-1,4-N-Acetylmannosaminyltransferase (EC 2.4.1.187), no gene assigned.
Subsystem: poly(ribitol phosphate) wall teichoic acid biosynthesis I (B. subtilis)

- Pyruvate + L-Aspartate4-semialdehyde -> Dihydrodipicolinate + 2 H2O + H+ in the cytosol. L-Aspartate-4-Semialdehyde Hydro-Lyase (Adding Pyruvate And Cyclizing) (EC 4.2.1.52), no gene assigned.
Subsystem: L-lysine biosynthesis I

- (2S)-2,3-bis{[(3R,7R,11R)-3,7,11,15-tetramethylhexadecyl]oxy}propyl phosphate + 16 Oxidized-ferredoxins <-> 2,3-Bis-O-(geranylgeranyl)glycerol 1-phosphate + 16 H+ + 16 Reduced-ferredoxins in the cytosol. rxn45744_c, no gene assigned.
- 8 NAD(P)+ + (2S)-2,3-bis{[(3R,7R,11R)-3,7,11,15-tetramethylhexadecyl]oxy}propyl phosphate <-> 8 H+ + 2,3-Bis-O-(geranylgeranyl)glycerol 1-phosphate + 8 NADH-P-OR-NOP in the cytosol. rxn46348_c (EC 1.3.1.101), no gene assigned.
Subsystem: archaetidylserine and archaetidylethanolamine biosynthesis

- H2O + ATP + 7 H+ + N2 + 6 Reduced-flavodoxins <-> ADP + Phosphate + 2 NH3 + 6 Oxidized-flavodoxins in the cytosol. Reduced Flavodoxin:Dinitrogen Oxidoreductase (Atp-Hydrolysing) (EC 1.19.6.1), no gene assigned.
Subsystem: nitrogen fixation II (flavodoxin)